Organism: Mus musculus (translated from human by orthology)
Modification: dephosphorylation

Substrates and sites (the sources may list a subunit or partner of the modifying enzyme):
1. Insr: Tyr989 [SIGNOR; PMID 15738637]; Tyr1001 [SIGNOR; PMID 15738637]; Tyr1175 [SIGNOR; PMID 15738637]; Tyr1179 [SIGNOR; PMID 15738637]; Tyr1180 [SIGNOR; PMID 15738637]
2. Kcnb1: Tyr128 [SIGNOR; PMID 10921884]
3. Mapk1: Thr183 [SIGNOR; PMID 12754301]; Tyr185 [SIGNOR; PMID 12754301]

Enzyme: Ptpre
Protein name: Receptor-type tyrosine-protein phosphatase epsilon